A KEGG organism pathway
Organism: Thermococcus celer (Prokaryotes > Archaea > Methanobacteriota > Thermococcus)
Projected from a reference pathway through KEGG orthologs, so not all of it need apply to this organism.
Only part of this genome's gene assignments is listed here.

[Reactions]
* 1D-myo-Inositol 3-phosphate => myo-Inositol. 1D-myo-Inositol 3-phosphate + H2O <=> myo-Inositol + Orthophosphate (R01187, EC 3.1.3.25). Catalysed by myo-inositol-1(or 4)-monophosphatase: A3L02_04970.
* Inositol 1-phosphate => myo-Inositol. Inositol 1-phosphate + H2O <=> myo-Inositol + Orthophosphate (R01185, EC 3.1.3.25). Catalysed by myo-inositol-1(or 4)-monophosphatase: A3L02_04970.
* Glycerone phosphate => D-Glyceraldehyde 3-phosphate. D-Glyceraldehyde 3-phosphate <=> Glycerone phosphate (R01015, EC 5.3.1.1). Catalysed by triosephosphate isomerase (TIM): A3L02_07465.
* 1D-myo-Inositol 3-phosphate => CDP-1L-myo-inositol. CTP + 1D-myo-Inositol 3-phosphate <=> Diphosphate + CDP-1L-myo-inositol (R09669, EC 2.7.7.74). Catalysed by 1L-myo-inositol 1-phosphate cytidylyltransferase / CDP-L-myo-inositol myo-inositolphosphotransferase: A3L02_05685.
* CDP-1L-myo-inositol + 1D-myo-Inositol 3-phosphate => Bis(1L-myo-inositol)-3,1'-phosphate 1-phosphate. CDP-1L-myo-inositol + 1D-myo-Inositol 3-phosphate <=> CMP + Bis(1L-myo-inositol)-3,1'-phosphate 1-phosphate (R09670, EC 2.7.8.34). Catalysed by 1L-myo-inositol 1-phosphate cytidylyltransferase / CDP-L-myo-inositol myo-inositolphosphotransferase: A3L02_05685.
* myo-Inositol 4-phosphate => myo-Inositol. myo-Inositol 4-phosphate + H2O <=> myo-Inositol + Orthophosphate (R01186, EC 3.1.3.25). Catalysed by myo-inositol-1(or 4)-monophosphatase: A3L02_04970.
* D-Glucose 6-phosphate <=> 1D-myo-Inositol 3-phosphate (R07324, EC 5.5.1.4). Catalysed by myo-inositol-1-phosphate synthase: A3L02_05690.

Name of this pathway: Inositol phosphate metabolism - Thermococcus celer
KEGG pathway tce00562
Class: Metabolism > Carbohydrate metabolism
